Organism: Canis familiaris

Inferred computationally, by protein orthology, from the curated human pathway; names of forms and residue numbers follow that pathway's proteins.

Steps, following the curated links (steps without a link are placed after those that make their inputs):

(1) Internalization of receptor bound antigen into clathrin coted vesicles
Inputs: MR:soluble antigen [plasma membrane]
Outputs: MR:soluble antigen [clathrin-coated endocytic vesicle membrane]
Where:
  MR:soluble antigen = complex of MR/other probable receptors, peptide
  MR/other probable receptors = any of FCGR1A, MRC1, MRC2
Evidence (PubMed): 18249105, 12061891, 19317650
Next: step 2

(2) Movement of clathrin coated vesicles into early endosome
Inputs: MR:soluble antigen [clathrin-coated endocytic vesicle membrane]
Outputs: MR:soluble antigen [early endosome membrane]
Evidence (PubMed): 12061891, 19317650
Next: step 3

(3) Exogenous soluble antigen targeted to more stable early endosome
Inputs: MR:soluble antigen [early endosome membrane]
Outputs: MR/other probable receptors [early endosome membrane] + peptide [early endosome lumen]
Evidence (PubMed): 15592474

(4) Proteasomal clevage of exogenous antigen (immunoproteasome catalyst)
Inputs: peptide + H2O
Outputs: oligopeptide fragment (3-7aa) + oligopeptide fragment (8-16aa) + oligopeptide
Compartment: cytosol
Catalysed by: Immunoproteasome, endopeptidase activity (active unit: PSMB10(40-273), PSMB8(73-276), PSMB9(21-219))
Where:
  oligopeptide fragment (3-7aa) = oligopeptide
  oligopeptide fragment (8-16aa) = oligopeptide
  Immunoproteasome = complex of PA28-alpha-beta heteroheptamer, 20S immunoproteasome core particle
  PA28-alpha-beta heteroheptamer = complex of 4 PSME1, 3 PSME2
  20S immunoproteasome core particle = complex of 2 20S CP immunoproteasome inner ring, 2 20S CP outer ring
  20S CP immunoproteasome inner ring = complex of PSMB7(44-277), PSMB3, PSMB9(21-219), PSMB6(35-239), Ghost homologue of PSMB4, PSMB10(40-273), PSMB8(73-276)
  20S CP outer ring = complex of PSMA5, PSMA2, PSMA1, Homologues of PSMA6, PSMA7, PSMA4, PSMA3
  Homologues of PSMA6 = any of PSMA6 (LOC100686569), A0A8I3PJW0
Evidence (PubMed): 30061897, 38600324, 24418325, 25688236, 25033340, 26636107, 33262340, 15944226, 16818754, 17039255, 20351195, 35563886, 29167449, 11350924, 15224092, 15908954, 38458995, 35799704, 23495936, 20028659, 33531497, 19917696, 35858375
Leads on, in another pathway, to: Trimming of N-ter extended precursor fragments by cytosolic aminopeptidases

(5) Proteasomal clevage of exogenous antigen (26S proteasome catalyst)
Inputs: peptide
Outputs: L-amino acid + oligopeptide
Compartment: cytosol
Catalysed by: 26S proteasome, endopeptidase activity
Where:
  L-amino acid = L-alpha-amino acid zwitterion
  26S proteasome = complex of 19S regulatory particle, 20S core particle
  19S regulatory particle = complex of 19S RP lid, 19S RP base
  19S RP lid = complex of 19S RP lid particle 2, PSMD8
  19S RP lid particle 2 = complex of 19S RP Lid Module 1, 19S RP lid particle 3
  19S RP Lid Module 1 = complex of PSMD7:PSMD12:PSMD13:PSMD14, PSMD11
  PSMD7:PSMD12:PSMD13:PSMD14 = complex of Ghost homologue of PSMD14, PSMD7, PSMD13, PSMD12
  19S RP lid particle 3 = complex of PSMD6, Ghost homologue of SEM1, PSMD3
  19S RP base = complex of PSMC2:PSMC1:PSMD2, PSMC4:PSMC5, PSMD1, ADRM1, PSMC3:PSMC6
  PSMC2:PSMC1:PSMD2 = complex of PSMD2, PSMC2:PSMC1
  PSMC2:PSMC1 = complex of PSMC2, Homologues of PSMC1
  Homologues of PSMC1 = any of PSMC1, A0A8I3P6M7
  PSMC4:PSMC5 = complex of PSMC5, PSMC4
  PSMC3:PSMC6 = complex of PSMC6, PSMC3
  20S core particle = complex of 2 20S CP inner ring, 2 20S CP outer ring
  20S CP inner ring = complex of PSMB7(44-277), PSMB1(29-241), PSMB3, PSMB6(35-239), Ghost homologue of PSMB4, PSMB5(60-263), PSMB2
Evidence (PubMed): 20028659, 16818754

Participating genes (39): A0A8I3P6M7, A0A8I3PJW0, ADRM1, FCGR1A, LOC100686569, MRC1, MRC2, PSMA1, PSMA2, PSMA3, PSMA4, PSMA5, PSMA7, PSMB1, PSMB10, PSMB2, PSMB3, PSMB5, PSMB6, PSMB7, PSMB8, PSMB9, PSMC1, PSMC2, PSMC3, PSMC4, PSMC5, PSMC6, PSMD1, PSMD11, PSMD12, PSMD13, PSMD2, PSMD3, PSMD6, PSMD7, PSMD8, PSME1, PSME2

Pathway: Cross-presentation of soluble exogenous antigens (endosomes)
Reactome R-CFA-1236978; GO: antigen processing and presentation of exogenous peptide antigen via MHC class I, TAP-dependent (GO:0002479)

Parent pathway: Antigen processing-Cross presentation

Evidence (PubMed): 20171863, 15592474, 17157489